Setdb2
Organism: Mus musculus (translated from human by orthology)
Evidence: text mining, prediction, high-throughput screens or automatic expansion of pathway diagrams; not curated as such by hand
Identifier: B2RXP3

Text-mined or predicted regulation:
Transcription factors without a cited paper, each regulates transcription of Setdb2: Cebpa, Ctcf, E2f4, Fos, Mitf, Vdr [PAZAR, DoRothEA confidence D]